CTP biosynthesis via de novo pathway in Paenibacillus endophyticus

Class: Pyrimidine metabolism. Proteins placed by automatic annotation (unreviewed entries).

Sub-pathway: UDP from UMP (UMPK route)
Step 1 of 1: UMP kinase (EC 2.7.4.22). Genes: pyrH (FHS16_002123, A0A7W5C6Y4)
  UMP + ATP = UDP + ADP [RHEA:24400]

Sub-pathway: CTP from UDP
Step 2 of 2: CTP synthase (glutamine hydrolyzing) (EC 6.3.4.2). Genes: pyrG (FHS16_006076, A0A7W5CE12)
  UTP + L-glutamine + ATP + H2O = CTP + L-glutamate + ADP + phosphate + 2 H(+) [RHEA:26426]
  L-glutamine + H2O = L-glutamate + NH4(+) [RHEA:15889]
  UTP + NH4(+) + ATP = CTP + ADP + phosphate + 2 H(+) [RHEA:16597]
